Organism: Oryza sativa ssp. japonica
Source: MapMan bin assignment (PLAZA 5.0)

Genes assigned to this bin (16):
LOC9267462, LOC4337607, LOC4352398, LOC4343518, Os08g0289266, Os06g0250300, LOC4332433, LOC4348638, LOC4333939, LOC4334071, LOC4352128, LOC4324481, Os03g0144700, Os04g0212700, LOC4339022, LOC4331710

MapMan bin: Chromatin organisation > chromatin structure > DNA wrapping > histone (H2A)
Identifier: 12.1.1.1
Parent bin: Chromatin organisation > chromatin structure > DNA wrapping
